7,8-dihydroneopterin triphosphate biosynthesis in Bacteroides intestinalis

Class: Cofactor biosynthesis. Proteins placed by automatic annotation (unreviewed entries).

Sub-pathway: 7,8-dihydroneopterin triphosphate from GTP
Step 1 of 1: GTP cyclohydrolase I (EC 3.5.4.16). Genes: folE (EAJ06_17620, A0A139LST1)
  GTP + H2O = 7,8-dihydroneopterin 3'-triphosphate + formate + H(+) [RHEA:17473]
